Organism: Coturnix japonica. Proteins placed by automatic annotation (unreviewed entries).

Sub-pathway: succinyl-CoA from propanoyl-CoA
Step 1 of 3: propionyl-CoA carboxylase (EC 6.4.1.3). Genes: PCCA (A0A8C2U192)
  propanoyl-CoA + hydrogencarbonate + ATP = (S)-methylmalonyl-CoA + ADP + phosphate + H(+) [RHEA:23720]
  butanoyl-CoA + hydrogencarbonate + ATP = (2S)-ethylmalonyl-CoA + ADP + phosphate + H(+) [RHEA:59520]

Pathway: propanoyl-CoA degradation (metabolic intermediate metabolism) in Coturnix japonica.
